Organism: Metarhizium guizhouense ARSEF 977. Proteins placed by automatic annotation (unreviewed entries).

Sub-pathway: (R)-lactate from methylglyoxal
Step 1 of 2: lactoylglutathione lyase (EC 4.4.1.5). Genes: MGU_00581 (A0A0B4HKW3)
  (R)-S-lactoylglutathione = methylglyoxal + glutathione [RHEA:19069]
Step 2 of 2: hydroxyacylglutathione hydrolase (EC 3.1.2.6). Genes: MGU_05853 (A0A0B4GJ56)
  an S-(2-hydroxyacyl)glutathione + H2O = a 2-hydroxy carboxylate + glutathione + H(+) [RHEA:21864]

Pathway: methylglyoxal degradation (secondary metabolite metabolism) in Metarhizium guizhouense ARSEF 977.
